# Cell wall organisation > hemicellulose

Organism: Salvia bowleyana
Source: MapMan bin assignment (PLAZA 5.0)

Cell wall organisation > hemicellulose > xyloglucan (33):
- SalBow3G3591
- SalBow5G3487
- SalBow5G0032
- SalBow3G4204
- SalBow2G1834
- SalBow8G0212
- SalBow8G2849
- SalBow8G0532
- SalBow7G3474
- SalBow6G6056
- SalBow4G0824
- SalBow6G1795
- SalBow5G3480
- SalBow8G3041
- SalBow4G2338
- SalBow6G7007
- SalBow8G2263
- SalBow6G2353
- SalBow4G3254
- SalBow5G3441
- SalBow8G5264
- SalBow6G3339
- SalBow1G1654
- SalBow8G3395
- SalBow4G2273
- SalBow8G5202
- SalBow2G0152
- SalBow8G3584
- SalBow6G5920
- SalBow3G2630
- SalBow7G1309
- SalBow3G1912
- SalBow3G2114

Cell wall organisation > hemicellulose > xylan (63):
SalBow8G5578 SalBow7G0856 SalBow3G4603 SalBow2G2164 SalBow2G3645 SalBow5G4710 SalBow6G4729 SalBow7G0449 SalBow5G1111 SalBow8G4442 SalBow6G0012 SalBow6G1235 SalBow8G1827 SalBow5G1794 SalBow3G2614 SalBow5G0944 SalBow5G0666 SalBow2G0406 SalBow7G1058 SalBow5G0704 SalBow8G1059 SalBow7G2536 SalBow5G1121 SalBow6G7008 SalBow5G5240
SalBow5G3319 SalBow7G1956 SalBow3G0546 SalBow1G3850 SalBow5G3942 SalBow5G3015 SalBow8G2393 SalBow3G1028 SalBow5G0283 SalBow4G0358 SalBow2G3302 SalBow8G2315 SalBow6G3920 SalBow5G0629 SalBow7G4103 SalBow5G3194 SalBow4G1579 SalBow5G2416 SalBow7G1593 SalBow4G2928 SalBow5G4810 SalBow3G2224 SalBow3G2970 SalBow7G3579 SalBow3G0591
SalBow7G1224 SalBow3G2034 SalBow5G3678 SalBow2G1121 SalBow1G7212 SalBow4G3042 SalBow4G2324 SalBow3G0870 SalBow3G0812 SalBow5G0342 SalBow6G2245 SalBow3G1939 SalBow5G5033

Cell wall organisation > hemicellulose > heteromannan (31):
SalBow1G0471, SalBow1G1133, SalBow1G1990, SalBow1G2132, SalBow1G2694, SalBow1G3251, SalBow1G4434, SalBow1G4819, SalBow2G1903, SalBow3G0473, SalBow3G0898, SalBow3G1205, SalBow3G1601, SalBow3G2085, SalBow3G3052, SalBow3G3297, SalBow4G0728, SalBow4G1757, SalBow5G2074, SalBow5G5276, SalBow5G5608, SalBow6G0832, SalBow6G2894, SalBow6G4091, SalBow7G1874,
SalBow7G3056, SalBow7G4119, SalBow8G0072, SalBow8G2994, SalBow8G3274, SalBow8G5118

Cell wall organisation > hemicellulose > arabinogalactan (13):
SalBow3G3014 SalBow7G1617 SalBow7G3260 SalBow1G1277 SalBow7G2141 SalBow6G1534 SalBow6G5146 SalBow6G2745 SalBow3G0329 SalBow2G0755 SalBow7G1934 SalBow6G2088 SalBow7G2822

Identifier: 21.2
Parent bin: Cell wall organisation
Child terms with annotated genes: Cell wall organisation > hemicellulose > xyloglucan (33); Cell wall organisation > hemicellulose > xylan (63); Cell wall organisation > hemicellulose > heteromannan (31); Cell wall organisation > hemicellulose > arabinogalactan (13)
